One subsystem of EMBL GEMs Microtetraspora glauca NRRL B 3735, a genome-scale metabolic model of Microtetraspora glauca NRRL B 3735: 126 reactions and 119 genes.
The model file names no subsystems; reactions are grouped by the subsystem or pathway that their identifiers have in BiGG, VMH, KEGG or MetaCyc, so a group may be only a fragment of its pathway.

1. 4-amino-4-deoxychorismate synthase, EC 2.6.1.85
   Chorismate + L-Glutamine → 4-amino-4-deoxychorismate + L-Glutamate  (cytosol)
   Genes: WP_030493548.1 and WP_030493740.1

2. 4-aminobenzoate synthase, EC 4.1.3.38
   4-amino-4-deoxychorismate → 4-Aminobenzoate + H+ + Pyruvate  (cytosol)
   Genes: WP_030492242.1

3. Dihydropteroate synthase, EC 2.5.1.15
   4-Aminobenzoate + 6-hydroxymethyl-dihydropterin pyrophosphate → Dihydropteroate + Diphosphate  (cytosol)
   Genes: WP_030495865.1 or WP_030496006.1

4. Dihydrofolate synthase, EC 6.3.2.17
   ATP + Dihydropteroate + L-Glutamate → ADP + 7,8-Dihydrofolate + H+ + Phosphate  (cytosol)
   Genes: WP_030494075.1

5. Dihydrofolate reductase, EC 1.5.1.3
   7,8-Dihydrofolate + H+ + Nicotinamide adenine dinucleotide phosphate - reduced ⇌ Nicotinamide adenine dinucleotide phosphate + 5,6,7,8-Tetrahydrofolate  (cytosol)

6. 1-deoxy-D-xylulose 5-phosphate synthase, EC 2.2.1.7
   Glyceraldehyde 3-phosphate + H+ + Pyruvate → CO2 + 1-deoxy-D-xylulose 5-phosphate  (cytosol)
   Genes: WP_030494624.1

7. 1-deoxy-D-xylulose reductoisomerase, EC 1.1.1.267
   1-deoxy-D-xylulose 5-phosphate + H+ + Nicotinamide adenine dinucleotide phosphate - reduced → 2-C-methyl-D-erythritol 4-phosphate + Nicotinamide adenine dinucleotide phosphate  (cytosol)
   Genes: WP_030496589.1

8. 2-C-methyl-D-erythritol 4-phosphate cytidylyltransferase, EC 2.7.7.60
   2-C-methyl-D-erythritol 4-phosphate + CTP + H+ → 4-(cytidine 5'-diphospho)-2-C-methyl-D-erythritol + Diphosphate  (cytosol)
   Genes: WP_030495566.1

9. 4-(cytidine 5'-diphospho)-2-C-methyl-D-erythritol kinase, EC 2.7.1.148
   4-(cytidine 5'-diphospho)-2-C-methyl-D-erythritol + ATP → 2-phospho-4-(cytidine 5'-diphospho)-2-C-methyl-D-erythritol + ADP + H+  (cytosol)
   Genes: WP_030494718.1

10. 2-C-methyl-D-erythritol 2,4-cyclodiphosphate synthase, EC 4.6.1.12
   2-phospho-4-(cytidine 5'-diphospho)-2-C-methyl-D-erythritol → 2-C-methyl-D-erythritol 2,4-cyclodiphosphate + CMP  (cytosol)
   Genes: WP_030495567.1

11. 2C-methyl-D-erythritol 2,4 cyclodiphosphate dehydratase
   2-C-methyl-D-erythritol 2,4-cyclodiphosphate + Nicotinamide adenine dinucleotide - reduced → 1-hydroxy-2-methyl-2-(E)-butenyl 4-diphosphate + H2O + Nicotinamide adenine dinucleotide  (cytosol)
   Genes: WP_036415891.1

12. 1-hydroxy-2-methyl-2-(E)-butenyl 4-diphosphate reductase (dmpp), EC 1.17.1.2
   H+ + 1-hydroxy-2-methyl-2-(E)-butenyl 4-diphosphate + Nicotinamide adenine dinucleotide - reduced → Dimethylallyl diphosphate + H2O + Nicotinamide adenine dinucleotide  (cytosol)
   Genes: WP_030492890.1 or WP_081959276.1

13. Dimethylallyltranstransferase, EC 2.5.1.1
   Dimethylallyl diphosphate + Isopentenyl diphosphate → Geranyl diphosphate + Diphosphate  (cytosol)
   Genes: WP_030495673.1

14. Geranyltranstransferase, EC 2.5.1.10
   Geranyl diphosphate + Isopentenyl diphosphate → Farnesyl diphosphate + Diphosphate  (cytosol)
   Genes: WP_030495671.1 or WP_030498139.1

15. Octaprenyl pyrophosphate synthase, EC 2.5.1.90
   Farnesyl diphosphate + 5 Isopentenyl diphosphate → All-trans-Octaprenyl diphosphate + 5 Diphosphate  (cytosol)
   Genes: WP_030494794.1

16. 1,4-dihydroxy-2-naphthoate octaprenyltransferase, EC 2.5.1.74
   1,4-Dihydroxy-2-naphthoate + H+ + All-trans-Octaprenyl diphosphate → 2-Demethylmenaquinol 8 + CO2 + Diphosphate  (cytosol)
   Genes: WP_030495190.1 and WP_030495191.1

17. S-adenosylmethione:2-demthylmenaquinole methyltransferase (menaquinone 8), EC 2.1.1.163
   2-Demethylmenaquinol 8 + S-Adenosyl-L-methionine → S-Adenosyl-L-homocysteine + H+ + Menaquinol 8  (cytosol)
   Genes: WP_081959059.1

18. Undecaprenyl diphosphate synthase, EC 2.5.1, 2.5.1.31, 2.5.1.
   Farnesyl diphosphate + 8 Isopentenyl diphosphate → 8 Diphosphate + Undecaprenyl diphosphate  (cytosol)
   Genes: WP_030495632.1

19. Isopentenyl-diphosphate D-isomerase, EC 5.3.3.2
   Isopentenyl diphosphate ⇌ Dimethylallyl diphosphate  (cytosol)
   Genes: WP_030494438.1 or WP_030495659.1

20. 1-hydroxy-2-methyl-2-(E)-butenyl 4-diphosphate reductase (ipdp), EC 1.17.1.2
   H+ + 1-hydroxy-2-methyl-2-(E)-butenyl 4-diphosphate + Nicotinamide adenine dinucleotide - reduced → H2O + Isopentenyl diphosphate + Nicotinamide adenine dinucleotide  (cytosol)
   Genes: WP_030492890.1 or WP_081959276.1

21. Pyridoxine 5'-phosphate synthase
   1-deoxy-D-xylulose 5-phosphate + Nicotinamide adenine dinucleotide + O-Phospho-4-hydroxy-L-threonine → CO2 + H+ + 2 H2O + Nicotinamide adenine dinucleotide - reduced + Pyridoxine 5'-phosphate + Phosphate  (cytosol)

22. Pyridoxine 5'-phosphate oxidase, EC 1.4.3.5
   O2 + Pyridoxine 5'-phosphate → Hydrogen peroxide + Pyridoxal 5'-phosphate  (cytosol)
   Genes: WP_030494896.1 or WP_030495201.1

23. D-alanine transaminase
   D-Alanine + Pyridoxal 5'-phosphate → Pyridoxamine 5'-phosphate + Pyruvate  (cytosol)
   Genes: WP_030492611.1 or WP_081959644.1

24. Hypothetical enyme, EC 3.1.3.74
   H2O + Pyridoxamine 5'-phosphate → Phosphate + Pyridoxamine  (cytosol)
   Genes: WP_030498641.1

25. Pyridoxamine 5'-phosphate oxidase, EC 1.4.3.5
   H2O + O2 + Pyridoxamine 5'-phosphate → Hydrogen peroxide + Ammonium + Pyridoxal 5'-phosphate  (cytosol)
   Genes: WP_030494896.1

26. Alanine transaminase
   L-Alanine + Pyridoxal 5'-phosphate → Pyridoxamine 5'-phosphate + Pyruvate  (cytosol)
   Genes: WP_030492611.1 or WP_081959644.1

27. Pyridoxal 5-phosphate phosphatase, EC 3.1.3.74
   H2O + Pyridoxal 5'-phosphate → Phosphate + Pyridoxal  (cytosol)
   Genes: WP_030493817.1 or WP_030493831.1 or WP_030498641.1

28. Pyridoxal kinase, EC 2.7.1.35
   ATP + Pyridoxal → ADP + H+ + Pyridoxal 5'-phosphate  (cytosol)

29. Pyridoxine 5-phosphate phosphatase, EC 3.1.3.74
   H2O + Pyridoxine 5'-phosphate → Phosphate + Pyridoxine  (cytosol)
   Genes: WP_030498641.1

30. Pyridoxine kinase, EC 2.7.1.35
   ATP + Pyridoxine → ADP + H+ + Pyridoxine 5'-phosphate  (cytosol)

31. Thiazole phosphate synthesis
   ATP + L-Cysteine + 1-deoxy-D-xylulose 5-phosphate + L-Tyrosine → 4-Methyl-5-(2-phosphoethyl)-thiazole + L-Alanine + AMP + CO2 + H+ + H2O + Diphosphate + 4-Hydroxy-benzyl alcohol  (cytosol)
   Genes: WP_030493013.1 or WP_030493015.1

32. Thiamine-phosphate diphosphorylase, EC 2.5.1.3
   2-Methyl-4-amino-5-hydroxymethylpyrimidine diphosphate + 4-Methyl-5-(2-phosphoethyl)-thiazole + H+ → Diphosphate + Thiamin monophosphate  (cytosol)
   Genes: WP_030493010.1 or WP_030496960.1

33. Thiamine-phosphate kinase, EC 2.7.4.16
   ATP + Thiamin monophosphate → ADP + Thiamine diphosphate  (cytosol)
   Genes: WP_030496959.1

34. Acidphosphatase, EC 3.1.3.2
   2 H2O + Thiamine diphosphate → H+ + 2 Phosphate + Thiamin  (cytosol)
   Genes: WP_030498382.1

35. Thiamine kinase, EC 2.7.1.89
   ATP + Thiamin → ADP + H+ + Thiamin monophosphate  (cytosol)

36. Glutamyl-tRNA synthetase, EC 6.1.1.24
   ATP + L-Glutamate + TRNA (Glu) → AMP + L-Glutamyl-tRNA(Glu) + Diphosphate  (cytosol)

37. Glutamyl-tRNA reductase, EC 1.2.1.70
   L-Glutamyl-tRNA(Glu) + H+ + Nicotinamide adenine dinucleotide phosphate - reduced → L-Glutamate 1-semialdehyde + Nicotinamide adenine dinucleotide phosphate + TRNA (Glu)  (cytosol)
   Genes: WP_030495147.1

38. Glutamate-1-semialdehyde aminotransferase, EC 5.4.3.8
   L-Glutamate 1-semialdehyde ⇌ 5-Amino-4-oxopentanoate  (cytosol)
   Genes: WP_081959108.1

39. Porphobilinogen synthase, EC 4.2.1.24
   2 5-Amino-4-oxopentanoate → H+ + 2 H2O + Porphobilinogen  (cytosol)
   Genes: WP_030495150.1

40. Hydroxymethylbilane synthase, EC 4.3.1.8
   H2O + 4 Porphobilinogen → Hydroxymethylbilane + 4 Ammonium  (cytosol)
   Genes: WP_030495148.1

41. Uroporphyrinogen-III synthase, EC 4.2.1.75
   Hydroxymethylbilane → H2O + Uroporphyrinogen III  (cytosol)
   Genes: WP_051787907.1

42. Uroporphyrinogen methyltransferase, EC 2.1.1.107
   2 S-Adenosyl-L-methionine + Uroporphyrinogen III → 2 S-Adenosyl-L-homocysteine + Dihydrosirohydrochlorin + H+  (cytosol)
   Genes: WP_030493542.1

43. Sirohydrochlorin dehydrogenase (NAD), EC 1.3.1.76
   Dihydrosirohydrochlorin + Nicotinamide adenine dinucleotide → H+ + Nicotinamide adenine dinucleotide - reduced + Sirohydrochlorin  (cytosol)
   Genes: WP_030493542.1

44. Sirohydrochlorin ferrochelatase, EC 4.99.1.4
   Fe2+ + Sirohydrochlorin → 3 H+ + Siroheme  (cytosol)
   Genes: WP_030493542.1

45. SHCHD3
   Dihydrosirohydrochlorin + Nicotinamide adenine dinucleotide → H+ + Nicotinamide adenine dinucleotide - reduced + Sirohydrochlorin 2  (cytosol)
   Genes: WP_030493542.1

46. Uroporphyrinogen decarboxylase (uroporphyrinogen III), EC 4.1.1.37
   4 H+ + Uroporphyrinogen III → 4 CO2 + Coproporphyrinogen III  (cytosol)
   Genes: WP_030494617.1

47. Coproporphyrinogen oxidase (O2 required), EC 1.3.3.3
   Coproporphyrinogen III + 2 H+ + O2 → 2 CO2 + 2 H2O + Protoporphyrinogen IX  (cytosol)
   Genes: WP_030494123.1 or WP_030495683.1

48. Protoporphyrinogen oxidase (aerobic), EC 1.3.3.4
   1.5 O2 + Protoporphyrinogen IX → 3 H2O + Protoporphyrin  (cytosol)
   Genes: WP_030492255.1 or WP_030494614.1 or WP_081958914.1

49. Ferrochelatase, EC 4.99.1.1
   Fe2+ + Protoporphyrin → 2 H+ + Protoheme  (cytosol)
   Genes: WP_030498778.1

50. Protoporphyrinogen oxidase (anaerobic), EC 1.3.3.4
   3 Fumarate + Protoporphyrinogen IX → Protoporphyrin + 3 Succinate  (cytosol)
   Genes: WP_081958914.1

51. Oxygen Independent coproporphyrinogen-III oxidase, EC 1.3.99.22
   2 S-Adenosyl-L-methionine + Coproporphyrinogen III → 2 CO2 + 2 5'-Deoxyadenosine + 2 L-Methionine + Protoporphyrinogen IX  (cytosol)
   Genes: WP_030495683.1

52. 5'-deoxyadenosine nuclosidase
   5'-Deoxyadenosine + H2O → 5'-deoxyribose + Adenine  (cytosol)

53. O-Phospho-4-hydroxy-L-threonine:2-oxoglutarate aminotransferase, EC 2.6.1.52
   L-Glutamate + 2-Oxo-3-hydroxy-4-phosphobutanoate ⇌ 2-Oxoglutarate + O-Phospho-4-hydroxy-L-threonine  (cytosol)
   Genes: WP_030497986.1

54. 4-Hydroxy-L-threonine synthase, EC 4.2.3.1
   H2O + O-Phospho-4-hydroxy-L-threonine → 4-Hydroxy-L-threonine + Phosphate  (cytosol)
   Genes: WP_030492620.1 or WP_081959061.1

55. 4-Hydroxy-L-threonine kinase, EC 2.7.1
   4-Hydroxy-L-threonine + ATP → ADP + H+ + O-Phospho-4-hydroxy-L-threonine  (cytosol)

56. S-adenosylmethione:2-demethylmenaquinone methyltransferase
   2-Demethylmenaquinone 8 + S-Adenosyl-L-methionine → S-Adenosyl-L-homocysteine + H+ + Menaquinone 8  (cytosol)
   Genes: WP_081959059.1

57. 4-amino-2-methyl-5-phosphomethylpyrimidine synthetase
   5-amino-1-(5-phospho-D-ribosyl)imidazole + H2O → 4-Amino-2-methyl-5-phosphomethylpyrimidine + 2 Formate + 4 H+  (cytosol)
   Genes: WP_030493807.1

58. Phosphomethylpyrimidine kinase, EC 2.7.4.7
   4-Amino-2-methyl-5-phosphomethylpyrimidine + ATP → 2-Methyl-4-amino-5-hydroxymethylpyrimidine diphosphate + ADP  (cytosol)
   Genes: WP_030496960.1

59. 2-Methyl-4-amino-5-hydroxymethylpyrimidine diphosphatase
   2-Methyl-4-amino-5-hydroxymethylpyrimidine diphosphate + H2O → 4-Amino-2-methyl-5-phosphomethylpyrimidine + H+ + Phosphate  (cytosol)
   Genes: WP_030493831.1

60. 4-amino-2-methyl-5-phosphomethylpyrimidine synthetase
   5-amino-1-(5-phospho-D-ribosyl)imidazole + H2O + Nicotinamide adenine dinucleotide → 4-Amino-2-methyl-5-phosphomethylpyrimidine + 2 Formate + 3 H+ + Nicotinamide adenine dinucleotide - reduced  (cytosol)
   Genes: WP_030493807.1

61. Aspartate 1-decarboxylase, EC 4.1.1.15
   L-Aspartate + H+ → Beta-Alanine + CO2  (cytosol)
   Genes: WP_030493931.1 or WP_030496153.1 or WP_030497600.1

62. Pantothenate synthase, EC 6.3.2.1
   Beta-Alanine + ATP + (R)-Pantoate → AMP + H+ + (R)-Pantothenate + Diphosphate  (cytosol)
   Genes: WP_030494517.1 or WP_030497846.1

63. Pantothenate kinase, EC 2.7.1.33
   ATP + (R)-Pantothenate → D-4'-Phosphopantothenate + ADP + H+  (cytosol)
   Genes: WP_030494276.1 or WP_030497843.1

64. Phosphopantothenate-cysteine ligase, EC 6.3.2.5
   D-4'-Phosphopantothenate + CTP + L-Cysteine → N-((R)-4-Phosphopantothenoyl)-L-cysteine + CMP + H+ + Diphosphate  (cytosol)
   Genes: WP_030496268.1 or WP_081958950.1

65. Phosphopantothenoylcysteine decarboxylase, EC 4.1.1.36
   N-((R)-4-Phosphopantothenoyl)-L-cysteine + H+ → CO2 + Pantetheine 4'-phosphate  (cytosol)
   Genes: WP_030496268.1 or WP_081958950.1

66. Pantetheine-phosphate adenylyltransferase, EC 2.7.7.3
   ATP + H+ + Pantetheine 4'-phosphate → Dephospho-CoA + Diphosphate  (cytosol)
   Genes: WP_030496964.1

67. Dephospho-CoA kinase, EC 2.7.1.24
   ATP + Dephospho-CoA → ADP + Coenzyme A + H+  (cytosol)
   Genes: WP_030492888.1

68. L-aspartate oxidase, EC 1.5.99
   L-Aspartate + Fumarate → H+ + Iminoaspartate + Succinate  (cytosol)
   Genes: WP_030497845.1

69. Quinolinate synthase, EC 2.5.1.72
   Dihydroxyacetone phosphate + Iminoaspartate → 2 H2O + Phosphate + Quinolinate  (cytosol)
   Genes: WP_081959445.1

70. Nicotinate-nucleotide diphosphorylase (carboxylating), EC 2.4.2.19
   2 H+ + 5-Phospho-alpha-D-ribose 1-diphosphate + Quinolinate → CO2 + Nicotinate D-ribonucleotide + Diphosphate  (cytosol)
   Genes: WP_030497844.1

71. Biotin synthase, EC 2.8.1.6
   Dethiobiotin + 2 Sulfur ⇌ Biotin + Hydrogen sulfide  (cytosol)
   Genes: WP_030492306.1

72. Cobinamide adenyltransferase, EC 2.5.1.17
   ATP + Cobinamide + H+ ⇌ Adenosyl cobinamide + Inorganic triphosphate  (cytosol)
   Genes: WP_030492792.1

73. Cob(I)alamin adenosyltransferase, EC 2.5.1.17
   ATP + Cob(I)alamin + H+ ⇌ Adenosylcobalamin + Inorganic triphosphate  (cytosol)
   Genes: WP_030492792.1

74. Cobinamide adenyltransferase
   ATP + Cobinamide + H2O → Adenosyl cobinamide + Phosphate + Diphosphate  (cytosol)

75. Cob(I)alamin adenosyltransferase, EC 2.5.1.17
   ATP + Cob(I)alamin + H2O → Adenosylcobalamin + Phosphate + Diphosphate  (cytosol)

76. 3,4-Dihydroxy-2-butanone-4-phosphate synthase, EC 4.1.99.12
   D-Ribulose 5-phosphate → 3,4-dihydroxy-2-butanone 4-phosphate + Formate + H+  (cytosol)
   Genes: WP_030493646.1

77. Riboflavin synthase, EC 2.5.1.78
   4-(1-D-Ribitylamino)-5-aminouracil + 3,4-dihydroxy-2-butanone 4-phosphate → 6,7-Dimethyl-8-(1-D-ribityl)lumazine + 2 H2O + Phosphate  (cytosol)
   Genes: WP_030493644.1 and WP_030493647.1

78. Riboflavin synthase, EC 2.5.1.9
   2 6,7-Dimethyl-8-(1-D-ribityl)lumazine → 4-(1-D-Ribitylamino)-5-aminouracil + Riboflavin  (cytosol)
   Genes: WP_030493644.1 and WP_030493647.1

79. Riboflavin kinase, EC 2.7.1.26
   ATP + Riboflavin → ADP + FMN + H+  (cytosol)
   Genes: WP_030494407.1 or WP_081959410.1

80. FMN adenylyltransferase, EC 2.7.7.2
   ATP + FMN + H+ → Flavin adenine dinucleotide oxidized + Diphosphate  (cytosol)
   Genes: WP_081959410.1

81. FMN reductase, EC 1.5.1.42
   FMN + H+ + Nicotinamide adenine dinucleotide - reduced → Reduced FMN + Nicotinamide adenine dinucleotide  (cytosol)
   Genes: WP_030494185.1 or WP_030495268.1 or WP_030495951.1 or WP_030496701.1

82. FMN reductase, EC 1.5.1.39
   FMN + H+ + Nicotinamide adenine dinucleotide phosphate - reduced → Reduced FMN + Nicotinamide adenine dinucleotide phosphate  (cytosol)
   Genes: WP_030494185.1 or WP_030495951.1 or WP_030496701.1

83. Erythrose 4-phosphate dehydrogenase, EC 1.2.1.72
   D-Erythrose 4-phosphate + H2O + Nicotinamide adenine dinucleotide ⇌ 4-Phospho-D-erythronate + 2 H+ + Nicotinamide adenine dinucleotide - reduced  (cytosol)
   Genes: WP_030492853.1

84. Erythronate 4-phosphate (4per) dehydrogenase, EC 1.1.1.290
   4-Phospho-D-erythronate + Nicotinamide adenine dinucleotide ⇌ H+ + Nicotinamide adenine dinucleotide - reduced + 2-Oxo-3-hydroxy-4-phosphobutanoate  (cytosol)
   Genes: WP_036415460.1

85. FAD reductase, EC 1.5.1.45
   Flavin adenine dinucleotide oxidized + H+ + Nicotinamide adenine dinucleotide - reduced → Flavin adenine dinucleotide reduced + Nicotinamide adenine dinucleotide  (cytosol)
   Genes: WP_030496701.1

86. Fe(III) reduction
   Flavin adenine dinucleotide reduced + 2 Fe3+ → Flavin adenine dinucleotide oxidized + 2 Fe2+ + 2 H+  (cytosol)
   Genes: WP_030496701.1

87. ISC [2Fe-2S] Synthesis II
   Flavin adenine dinucleotide reduced + 2 Fe2+ + 2 IscS with bound sulfur + IscU with bound [2Fe-2S] cluster → Flavin adenine dinucleotide oxidized + 6 H+ + 2 IscS sulfur acceptor protein + IscU with two bound [2Fe-2S] clusters  (cytosol)
   Genes: WP_030492830.1 and WP_030496615.1

88. ISC Cysteine desulfuration
   L-Cysteine + IscS sulfur acceptor protein → L-Alanine + IscS with bound sulfur  (cytosol)
   Genes: WP_030496615.1

89. ISC [2Fe-2S] regeneration
   [2Fe-1S] desulfurated iron-sulfur cluster + IscS with bound sulfur + IscU scaffold protein → 4 H+ + IscS sulfur acceptor protein + IscU with bound [2Fe-2S] cluster  (cytosol)
   Genes: WP_030492830.1 and WP_030496615.1

90. ISC [2Fe-2S] Transfer
   4 H+ + IscU with bound [2Fe-2S] cluster → [2Fe-2S] iron-sulfur cluster + IscU scaffold protein  (cytosol)
   Genes: (WP_030492830.1 and WP_030496615.1) or (WP_030492830.1 and WP_030496811.1)

91. Biotin synthase
   [2Fe-2S] iron-sulfur cluster + S-Adenosyl-L-methionine + Dethiobiotin → [2Fe-1S] desulfurated iron-sulfur cluster + Biotin + 5'-Deoxyadenosine + H+ + L-Methionine  (cytosol)

92. ISC [4Fe-4S] Reduction
   Flavin adenine dinucleotide reduced + 2 H+ + IscU with two bound [2Fe-2S] clusters → Flavin adenine dinucleotide oxidized + IscU with bound [4Fe-4S] cluster  (cytosol)
   Genes: WP_030492830.1 or (WP_030492830.1 and WP_030496615.1)

93. ISC [4Fe-4S] Transfer
   4 H+ + IscU with bound [4Fe-4S] cluster → [4Fe-4S] iron-sulfur cluster + IscU scaffold protein  (cytosol)
   Genes: (WP_030492830.1 and WP_030496615.1) or (WP_030492830.1 and WP_030496811.1)

94. Lipoate synthase
   [4Fe-4S] iron-sulfur cluster + 2 S-Adenosyl-L-methionine + H+ + Nicotinamide adenine dinucleotide + Octanoate (protein bound) → [2Fe-2S] iron-sulfur cluster + 2 5'-Deoxyadenosine + 2 Fe2+ + Lipoate (protein bound) + 2 L-Methionine + Nicotinamide adenine dinucleotide - reduced  (cytosol)
   Genes: WP_030496772.1

95. Glutathione hydralase (periplasmic), EC 3.4.19, 3.4.19.13
   Reduced glutathione + H2O → Cys-Gly + L-Glutamate  (periplasm)
   Genes: WP_030496459.1

96. GTP cyclohydrolase I, EC 3.5.4.16
   GTP + H2O → 2-Amino-4-hydroxy-6-(erythro-1,2,3-trihydroxypropyl)dihydropteridine triphosphate + Formate + H+  (cytosol)
   Genes: WP_030495860.1

97. Dihydroneopterin triphosphate pyrophosphatase, EC 3.6.1.67
   2-Amino-4-hydroxy-6-(erythro-1,2,3-trihydroxypropyl)dihydropteridine triphosphate + H2O → Dihydroneopterin monophosphate + H+ + Diphosphate  (cytosol)
   Genes: WP_051788022.1 or WP_051788395.1

98. Dihydroneopterin monophosphate dephosphorylase, EC 3.6.1.-
   Dihydroneopterin monophosphate + H2O → Dihydroneopterin + Phosphate  (cytosol)
   Genes: WP_030497754.1 or WP_051788395.1 or WP_081959238.1

99. Dihydroneopterin aldolase reversible, EC 4.1.2.25
   Dihydroneopterin ⇌ 6-hydroxymethyl dihydropterin + Glycolaldehyde  (cytosol)
   Genes: WP_030495863.1

100. 6-hydroxymethyl-dihydropterin pyrophosphokinase, EC 2.7.6.3
   6-hydroxymethyl dihydropterin + ATP → 6-hydroxymethyl-dihydropterin pyrophosphate + AMP + H+  (cytosol)
   Genes: WP_030495862.1

101. GTP cyclohydrolase II (25drapp), EC 3.5.4.25
   GTP + 3 H2O → 2,5-Diamino-6-(ribosylamino)-4-(3H)-pyrimidinone 5'-phosphate + Formate + 2 H+ + Diphosphate  (cytosol)
   Genes: WP_030493646.1

102. Diaminohydroxyphosphoribosylaminopryrimidine deaminase (25drapp), EC 3.5.4.26
   2,5-Diamino-6-(ribosylamino)-4-(3H)-pyrimidinone 5'-phosphate + H+ + H2O → 5-Amino-6-(5'-phosphoribosylamino)uracil + Ammonium  (cytosol)
   Genes: WP_030493643.1

103. 5-amino-6-(5-phosphoribosylamino)uracil reductase, EC 1.1.1.193
   5-Amino-6-(5'-phosphoribosylamino)uracil + H+ + Nicotinamide adenine dinucleotide phosphate - reduced → 5-Amino-6-(5'-phosphoribitylamino)uracil + Nicotinamide adenine dinucleotide phosphate  (cytosol)
   Genes: WP_030493643.1 or WP_030494601.1

104. Pyrimidine phosphatase, EC 3.1.3.-
   5-Amino-6-(5'-phosphoribitylamino)uracil + H2O → 4-(1-D-Ribitylamino)-5-aminouracil + Phosphate  (cytosol)

105. GTP diphosphokinase, EC 2.7.6.5
   ATP + GTP → AMP + Guanosine 3'-diphosphate 5'-triphosphate + H+  (cytosol)
   Genes: WP_030493582.1

106. Guanosine 3'-diphosphate 5'-triphosphate 3'-diphosphatase, EC 3.1.7.2
   Guanosine 3'-diphosphate 5'-triphosphate + H2O → GTP + Diphosphate  (cytosol)
   Genes: WP_030496699.1

107. Guanosine-5'-triphosphate,3'-diphosphate diphosphatase, EC 3.6.1.40
   Guanosine 3'-diphosphate 5'-triphosphate + H2O → H+ + Phosphate + Guanosine 3',5'-bis(diphosphate)  (cytosol)
   Genes: WP_030496708.1

108. Guanosine-3',5'-bis(diphosphate) 3'-diphosphatase, EC 3.1.7.2
   H2O + Guanosine 3',5'-bis(diphosphate) → GDP + Diphosphate  (cytosol)
   Genes: WP_030496699.1

109. Hydroxymethylpyrimidine kinase (ATP), EC 2.7.1.49
   4-Amino-5-hydroxymethyl-2-methylpyrimidine + ATP → 4-Amino-2-methyl-5-phosphomethylpyrimidine + ADP + H+  (cytosol)
   Genes: WP_030496960.1

110. Isochorismate synthase, EC 5.4.4.2
   Chorismate ⇌ Isochorismate  (cytosol)

111. Isochorismatase, EC 3.3.2.1
   H2O + Isochorismate → 2,3-Dihydro-2,3-dihydroxybenzoate + Pyruvate  (cytosol)
   Genes: WP_030495737.1

112. 2,3-dihydro-2,3-dihydroxybenzoate dehydrogenase, EC 1.3.1.28
   2,3-Dihydro-2,3-dihydroxybenzoate + Nicotinamide adenine dinucleotide ⇌ 2,3-Dihydroxybenzoate + H+ + Nicotinamide adenine dinucleotide - reduced  (cytosol)
   Genes: WP_030493822.1 or WP_081958869.1

113. 2,3-dihydroxybenzoate adenylate synthase, EC 2.7.7.58
   2,3-Dihydroxybenzoate + ATP + H+ → (2,3-Dihydroxybenzoyl)adenylate + Diphosphate  (cytosol)
   Genes: WP_051787826.1

114. Enterochelin synthase
   3 (2,3-Dihydroxybenzoyl)adenylate + 3 L-seryl-AMP → 6 AMP + Enterochelin + 9 H+  (cytosol)
   Genes: WP_030493907.1

115. Lipoyl(octanoyl) transferase
   H+ + Octanoyl-ACP (n-C8:0ACP) → Acyl carrier protein + Octanoate (protein bound)  (cytosol)
   Genes: WP_030496773.1

116. 3-methyl-2-oxobutanoate hydroxymethyltransferase, EC 2.1.2.11
   3-Methyl-2-oxobutanoate + H2O + 5,10-Methylenetetrahydrofolate → 2-Dehydropantoate + 5,6,7,8-Tetrahydrofolate  (cytosol)
   Genes: WP_030497297.1

117. 2-dehydropantoate 2-reductase, EC 1.1.1.169
   2-Dehydropantoate + H+ + Nicotinamide adenine dinucleotide phosphate - reduced → Nicotinamide adenine dinucleotide phosphate + (R)-Pantoate  (cytosol)
   Genes: WP_030492486.1

118. NAD diphosphatase, EC 3.6.1.9
   H2O + Nicotinamide adenine dinucleotide → AMP + 2 H+ + NMN  (cytosol)
   Genes: WP_030492504.1 or WP_030498048.1

119. Nicotinamide-nucleotide adenylyltransferase, EC 2.7.7.18
   ATP + H+ + NMN → Nicotinamide adenine dinucleotide + Diphosphate  (cytosol)

120. NAD kinase, EC 2.7.1.23
   ATP + Nicotinamide adenine dinucleotide → ADP + H+ + Nicotinamide adenine dinucleotide phosphate  (cytosol)
   Genes: WP_030494542.1

121. NAD nucleosidase, EC 3.5.1.-
   H2O + Nicotinamide adenine dinucleotide → ADPribose + H+ + Nicotinamide  (cytosol)

122. Nicotinamidase, EC 3.5.1.19
   H2O + Nicotinamide → Nicotinate + Ammonium  (cytosol)
   Genes: WP_030492176.1 or WP_030497029.1 or WP_030497546.1

123. NAD synthase (nh3), EC 6.3.1.5
   ATP + Deamino-NAD+ + Ammonium → AMP + H+ + Nicotinamide adenine dinucleotide + Diphosphate  (cytosol)
   Genes: WP_030497293.1 or WP_030497773.1

124. Octanoate non-lipoylated apo domain ligase
   ATP + H+ + Octanoate (n-C8:0) → AMP + Octanoate (protein bound) + Diphosphate  (cytosol)
   Genes: WP_030497059.1

125. Ribosylnicotinamide kinase, EC 2.7.1.22
   ATP + N Ribosylnicotinamide C11H15N2O5 → ADP + H+ + NMN  (cytosol)
   Genes: WP_081958946.1

126. (L-seryl)adenylate synthase
   ATP + H+ + L-Serine ⇌ Diphosphate + L-seryl-AMP  (cytosol)
   Genes: WP_030498413.1 or WP_051788269.1 or WP_051788486.1

Genes: WP_030493831.1, WP_030492620.1, WP_081959061.1, WP_030492242.1, WP_030493548.1, WP_030493740.1, WP_030492611.1, WP_081959644.1, WP_081959059.1, WP_030493807.1, WP_030493643.1, WP_030494601.1, WP_030493931.1, WP_030496153.1, WP_030497600.1, WP_030497845.1, WP_030492306.1, WP_030492792.1, WP_030494718.1, WP_030494123.1, WP_030495683.1, WP_030493646.1, WP_030493822.1, WP_081958869.1, WP_051787826.1, WP_030494075.1, WP_030495190.1, WP_030495191.1, WP_030495863.1, WP_030495865.1, WP_030496006.1, WP_030495673.1, WP_030492890.1, WP_081959276.1, WP_030497754.1, WP_051788395.1, WP_081959238.1, WP_051788022.1, WP_030492888.1, WP_030492486.1, WP_030496589.1, WP_030494624.1, WP_030492853.1, WP_030493907.1, WP_030496701.1, WP_030498778.1, WP_081959410.1, WP_030494185.1, WP_030495268.1, WP_030495951.1, WP_081959108.1, WP_030496699.1, WP_030495147.1, WP_030495671.1, WP_030498139.1, WP_030496459.1, WP_030495860.1, WP_030496708.1, WP_030493582.1, WP_030495148.1, WP_030496960.1, WP_030495862.1, WP_030498641.1, WP_030492830.1, WP_030496615.1, WP_030496811.1, WP_030495737.1, WP_030494438.1, WP_030495659.1, WP_030496773.1, WP_030496772.1, WP_036415891.1, WP_030495567.1, WP_030495566.1, WP_030497297.1, WP_030492504.1, WP_030498048.1, WP_030494542.1, WP_030497293.1, WP_030497773.1, WP_030492176.1, WP_030497029.1, WP_030497546.1, WP_030497844.1, WP_030494794.1, WP_030497059.1, WP_030497986.1, WP_030494517.1, WP_030497846.1, WP_030494896.1, WP_030495201.1, WP_036415460.1, WP_030494276.1, WP_030497843.1, WP_030495150.1, WP_030496268.1, WP_081958950.1, WP_030492255.1, WP_030494614.1, WP_081958914.1, WP_030496964.1, WP_030493817.1, WP_081959445.1, WP_030494407.1, WP_030493644.1, WP_030493647.1, WP_081958946.1, WP_030498413.1, WP_051788269.1, WP_051788486.1, WP_030493542.1, WP_030498382.1, WP_030493013.1, WP_030493015.1, WP_030496959.1, WP_030493010.1, WP_030495632.1, WP_051787907.1, WP_030494617.1

Subsystem: Cofactor and Prosthetic Group Biosynthesis